Plant polysaccharide degradation in Eubacterium ramulus ERR1022349
Subsystem of AGORA2 Eubacterium ramulus ERR1022349, a genome-scale metabolic model of Eubacterium ramulus ERR1022349, version 2.01. It holds 6 reactions and 6 genes.

reaction | equation | compartment | EC | gene rule | PMID
arabinotriose arabinosidase | Arabinotriose + 2 H2O => 3 L-arabinose | extracellular space | 3.2.1.55 | ERR1022349.contigs.RAST.CDS.2380 | -
a-galactosidase (stachyose) | H2O + Stachyose <=> D-Galactose + Raffinose | cytosol | 3.2.1.22 | ERR1022349.contigs.RAST.CDS.554 or ERR1022349.contigs.RAST.CDS.350 | -
Raffinose galactohydrolase | H2O + Raffinose => D-Galactose + Sucrose | cytosol | 3.2.1.22 | ERR1022349.contigs.RAST.CDS.350 or ERR1022349.contigs.RAST.CDS.554 | -
sucrose hydrolyzing enzyme | H2O + Sucrose => D-Fructose + D-glucose | cytosol | 3.2.1.26 | ERR1022349.contigs.RAST.CDS.402 | -
raffinose hydrolyzing enzyme | H2O + Raffinose => D-Fructose + Melibiose | cytosol | 3.2.1.26 | ERR1022349.contigs.RAST.CDS.769 or ERR1022349.contigs.RAST.CDS.54 | -
a-galactosidase (melibiose) | H2O + Melibiose => D-Galactose + D-glucose | cytosol | 3.2.1.22 | ERR1022349.contigs.RAST.CDS.350 or ERR1022349.contigs.RAST.CDS.554 | -